Organism: Hymenobacter jejuensis. Proteins placed by automatic annotation (unreviewed entries).

Other members. Genes: FHG12_09010 (A0A5B8A221)

Pathway: staphyloxanthin biosynthesis (carotenoid biosynthesis) in Hymenobacter jejuensis.
